A KEGG organism pathway
Organism: Aquisphaera giovannonii (Prokaryotes > Bacteria > Planctomycetota > Aquisphaera)
Derived from the reference map by orthology, which does not show that the pathway is active here.

[Reactions]
- 5-Fluoromuconolactone => 2-Maleylacetate. 5-Fluoromuconolactone + H2O <=> 2-Maleylacetate + Hydrofluoric acid (R08120, EC 3.1.1.45). Catalysed by carboxymethylenebutenolidase: OJF2_08490, clcD (OJF2_09850), OJF2_37330.
- 3-Fluoro-cis,cis-muconate <=> 4-Fluoromuconolactone (R08116, EC 5.5.1.1). Catalysed by muconate cycloisomerase: catB (OJF2_05990).
- 4-Fluoromuconolactone => 2-Maleylacetate. 4-Fluoromuconolactone + H2O <=> 2-Maleylacetate + Hydrofluoric acid (R08121, EC 3.1.1.45). Catalysed by carboxymethylenebutenolidase: OJF2_08490, clcD, OJF2_37330.

The pathway described above: Fluorobenzoate degradation - Aquisphaera giovannonii
KEGG pathway agv00364
Class: Metabolism > Xenobiotics biodegradation and metabolism
